Organism: Lentzea alba. Proteins placed by automatic annotation (unreviewed entries).

Sub-pathway: 2-oxobutanoate from L-threonine
Step 1 of 1: threonine ammonia-lyase (EC 4.3.1.19). Genes: ilvA (G7043_16585, A0A7C9RR64)
  L-threonine = 2-oxobutanoate + NH4(+) [RHEA:22108]

Sub-pathway: 2-oxobutanoate from pyruvate
Step 1 of 3: (R)-citramalate synthase (EC 2.3.3.21). Genes: G7043_02415 (A0A7C9VUR9)
  pyruvate + acetyl-CoA + H2O = (3R)-citramalate + CoA + H(+) [RHEA:19045]

Sub-pathway: L-isoleucine from 2-oxobutanoate
Step 1 of 4: acetolactate synthase (EC 2.2.1.6). Genes: G7043_28105 (A0A7C9RU67), ilvN (G7043_02490, A0A7C9VMY9), G7043_02495 (A0A7C9VPW9)
  2 pyruvate + H(+) = (2S)-2-acetolactate + CO2 [RHEA:25249]
Step 2 of 4: ketol-acid reductoisomerase (NADP(+)) (EC 1.1.1.86); ketol-acid reductoisomerase [NAD(P)(+)] (EC 1.1.1.383). Genes: ilvC (G7043_02485, A0A7C9VK04)
  (2R)-2,3-dihydroxy-3-methylbutanoate + NADP(+) = (2S)-2-acetolactate + NADPH + H(+) [RHEA:22068]
  (2R,3R)-2,3-dihydroxy-3-methylpentanoate + NADP(+) = (S)-2-ethyl-2-hydroxy-3-oxobutanoate + NADPH + H(+) [RHEA:13493]
Step 3 of 4: dihydroxy-acid dehydratase (EC 4.2.1.9). Genes: ilvD (G7043_02510, A0A7C9VUH4)
  (2R)-2,3-dihydroxy-3-methylbutanoate = 3-methyl-2-oxobutanoate + H2O [RHEA:24809]
  (2R,3R)-2,3-dihydroxy-3-methylpentanoate = (S)-3-methyl-2-oxopentanoate + H2O [RHEA:27694]
Step 3 of 4: dihydroxy-acid dehydratase (EC 4.2.1.9). Genes: ilvD (G7043_13540, A0A7C9RQC0)
  (2R,3R)-2,3-dihydroxy-3-methylpentanoate = (S)-3-methyl-2-oxopentanoate + H2O [RHEA:27694]
  (2R)-2,3-dihydroxy-3-methylbutanoate = 3-methyl-2-oxobutanoate + H2O [RHEA:24809]
Step 4 of 4: branched-chain-amino-acid transaminase (EC 2.6.1.42). Genes: G7043_28415 (A0A7C9RU05)
  L-leucine + 2-oxoglutarate = 4-methyl-2-oxopentanoate + L-glutamate [RHEA:18321]
  L-valine + 2-oxoglutarate = 3-methyl-2-oxobutanoate + L-glutamate [RHEA:24813]
  L-isoleucine + 2-oxoglutarate = (S)-3-methyl-2-oxopentanoate + L-glutamate [RHEA:24801]

Pathway: L-isoleucine biosynthesis (amino-acid biosynthesis) in Lentzea alba.
